L-kynurenine degradation in Loktanella salsilacus

Class: Amino-acid degradation. Proteins placed by automatic annotation (unreviewed entries).

Sub-pathway: L-alanine and anthranilate from L-kynurenine
Step 1 of 1: kynureninase (EC 3.7.1.3). Genes: SAMN04488004_12510 (A0A1I4IF33)
  3-hydroxy-L-kynurenine + H2O = 3-hydroxyanthranilate + L-alanine + H(+) [RHEA:25143]
  L-kynurenine + H2O = anthranilate + L-alanine + H(+) [RHEA:16813]
